Pinene, camphor and geraniol degradation - Allomuricauda ruestringensis
KEGG pathway mrs00907
Organism: Allomuricauda ruestringensis (Prokaryotes > Bacteria > Bacteroidota > Flagellimonas)
Genes are placed on KEGG's reference pathway by orthology. The organism may not use every step.
Class: Metabolism > Metabolism of terpenoids and polyketides

Reactions
3-Hydroxy-3-(4-methylpent-3-en-1-yl)glutaryl-CoA => 7-Methyl-3-oxo-6-octenoyl-CoA. 3-Hydroxy-3-(4-methylpent-3-en-1-yl)glutaryl-CoA <=> 7-Methyl-3-oxo-6-octenoyl-CoA + Acetate (R08090, EC 4.1.3.4). Catalysed by hydroxymethylglutaryl-CoA lyase: Murru_0361.
7-Methyl-3-oxo-6-octenoyl-CoA => 5-Methylhex-4-enoyl-CoA. 7-Methyl-3-oxo-6-octenoyl-CoA + CoA <=> 5-Methylhex-4-enoyl-CoA + Acetyl-CoA (R08091, EC 2.3.1.16). Catalysed by acetyl-CoA acyltransferase: Murru_0101.
5-Methyl-3-oxo-4-hexenoyl-CoA => 3-Methylcrotonyl-CoA. 5-Methyl-3-oxo-4-hexenoyl-CoA + CoA <=> 3-Methylcrotonyl-CoA + Acetyl-CoA (R08095, EC 2.3.1.16). Catalysed by acetyl-CoA acyltransferase: Murru_0101.
